# Mismatch repair - Thalassiosira pseudonana
KEGG pathway tps03430
Organism: Thalassiosira pseudonana (Eukaryotes > Protists > Stramenopiles > Diatoms)
Genes are placed on KEGG's reference pathway by orthology. The organism may not use every step.
Class: Genetic Information Processing > Replication and repair

[Genes]
- THAPSDRAFT_264783: hypothetical protein [K10858]
- THAPSDRAFT_263509: mlh1-like protein [K08734]
- MutS (THAPSDRAFT_261781): MutS family [K08737]
- THAPSDRAFT_32661: predicted protein [K08735]
- THAPSDRAFT_8542: predicted protein [K10754]
